Pathway: Phenylalanine metabolism - Enterococcus dispar
KEGG pathway eds00360
Organism: Enterococcus dispar (Prokaryotes > Bacteria > Bacilli > Enterococcus)
The steps and any description are KEGG's general ones. This genome's genes are matched to them by orthology.
Class: Metabolism > Amino acid metabolism

Reactions:
- Phenylpyruvate <=> L-Phenylalanine. L-Phenylalanine + 2-Oxoglutarate <=> Phenylpyruvate + L-Glutamate (R00694, EC 2.6.1.9). Catalysed by histidinol-phosphate aminotransferase: hisC (PML78_08525).
- 2-Phenylacetamide => Phenylacetic acid. 2-Phenylacetamide + H2O <=> Phenylacetic acid + Ammonia (R02540, EC 3.5.1.4). Catalysed by amidase: PML78_11540.
